Organism: Chloracidobacterium thermophilum B. Proteins placed by automatic annotation (unreviewed entries).

Sub-pathway: AMP from IMP
Step 1 of 2: adenylosuccinate synthase (EC 6.3.4.4). Genes: purA (Cabther_B0167, G2LK04)
  IMP + L-aspartate + GTP = N(6)-(1,2-dicarboxyethyl)-AMP + GDP + phosphate + 2 H(+) [RHEA:15753]
Step 2 of 2: adenylosuccinate lyase (EC 4.3.2.2). Genes: Cabther_A1257 (G2LEM7)
  (2S)-2-[5-amino-1-(5-phospho-beta-D-ribosyl)imidazole-4-carboxamido]succinate = 5-amino-1-(5-phospho-beta-D-ribosyl)imidazole-4-carboxamide + fumarate [RHEA:23920]
  N(6)-(1,2-dicarboxyethyl)-AMP = fumarate + AMP [RHEA:16853]

Pathway: AMP biosynthesis via de novo pathway (purine metabolism) in Chloracidobacterium thermophilum B.
